Protein modification > glycosylation > N-linked glycosylation > complex N-glycan maturation > class-II glucosidase II heterodimer > subunit alpha
Oryza alta, MapMan bin assignment (PLAZA 5.0)

Identifier: 18.1.1.6.2.1
Parent bin: Protein modification > glycosylation > N-linked glycosylation > complex N-glycan maturation > class-II glucosidase II heterodimer

Genes assigned to this bin (2):
- GWHGAZTO001190
- GWHGAZTO022799
